Propanoate metabolism in Actinoplanes sp. N902-109
Subsystem of KBase model GCF_000389965.1, a genome-scale metabolic model of Actinoplanes sp. N902-109. It holds 7 reactions and 6 genes.
The model file names no subsystems; reactions are grouped by the subsystem or pathway that their identifiers have in BiGG, VMH, KEGG or MetaCyc, so a group may be only a fragment of its pathway.

- NAD + CoA + 3-Oxo-2-methylpropanoate ⇌ NADH + CO2 + Propionyl-CoA in the cytosol. 2-Methyl-3-oxopropanoate:NAD+ oxidoreductase (CoA-propanoylating) (EC 1.2.1.27), encoded by L083_RS23020. KEGG R00922.
- CoA + 2-Oxobutyrate ⇌ Formate + Propionyl-CoA in the cytosol. propanoyl-CoA:formate C-propanoyltransferase (EC 2.3.1.-, 2.3.1.54), encoded by L083_RS16835. KEGG R06987.
- Phosphate + Propionyl-CoA ⇌ CoA + Propionyl phosphate in the cytosol. propanoyl-CoA:phosphate propanoyltransferase (EC 2.3.1.-, 2.3.1.222, 2.3.1.8), encoded by L083_RS34910. KEGG R00921.
- ATP + Propionate ⇌ ADP + Propionyl phosphate in the cytosol. ATP:propanoate phosphotransferase (EC 2.7.2.1, 2.7.2.15), encoded by L083_RS34915. KEGG R01353.
- ATP + CoA + Propionate ⇌ ADP + Phosphate + Propionyl-CoA in the cytosol. Propanoate:CoA ligase (ADP-forming) (EC 6.2.1.13), encoded by L083_RS02150 and L083_RS31855. KEGG R00920.
- PPi + Propionyladenylate → ATP + Propionate in the cytosol. ATP:propanoate adenylyltransferase (EC 6.2.1.1, 6.2.1.17), encoded by L083_RS02150 and L083_RS31855. KEGG R01354.
- CoA + Propionyladenylate → AMP + H+ + Propionyl-CoA in the cytosol. Propionyladenylate:CoA propionyltransferase (EC 6.2.1.1, 6.2.1.17), encoded by L083_RS02150 and L083_RS31855. KEGG R00926.

Genes: L083_RS23020, L083_RS16835, L083_RS34910, L083_RS02150, L083_RS31855, L083_RS34915